Gluconeogenesis in Corynebacterium anserum

Class: Carbohydrate biosynthesis. Proteins placed by automatic annotation (unreviewed entries).

Member: phosphoenolpyruvate carboxykinase (GTP) (EC 4.1.1.32). Genes: pckG (GP473_00695, A0A7G7YLP3)
  oxaloacetate + GTP = phosphoenolpyruvate + GDP + CO2 [RHEA:10388]
Member: fructose-bisphosphatase (EC 3.1.3.11). Genes: glpX (GP473_06430, A0A7G7YPC8)
  beta-D-fructose 1,6-bisphosphate + H2O = beta-D-fructose 6-phosphate + phosphate [RHEA:11064]
Member: glucose-6-phosphate isomerase (EC 5.3.1.9). Genes: pgi (GP473_02145, A0A7G7YQV7)
  alpha-D-glucose 6-phosphate = beta-D-fructose 6-phosphate [RHEA:11816]
Member: triose-phosphate isomerase (EC 5.3.1.1). Genes: tpiA (GP473_04545, A0A7G7YNG2)
  D-glyceraldehyde 3-phosphate = dihydroxyacetone phosphate [RHEA:18585]
